Lysosome - Gorilla gorilla gorilla (western lowland gorilla)
KEGG pathway ggo04142
Organism: Gorilla gorilla gorilla (western lowland gorilla) (Eukaryotes > Animals > Mammals > Primates)
Projected from a reference pathway through KEGG orthologs, so not all of it need apply to this organism.
Class: Cellular Processes > Transport and catabolism

[Genes]
- PIKFYVE (101152226): 1-phosphatidylinositol 3-phosphate 5-kinase isoform X1 [K00921; EC 2.7.1.150]
- LIPA (101125617): lysosomal acid lipase/cholesteryl ester hydrolase [K01052; EC 3.1.1.13]
- PPT1 (101154001): palmitoyl-protein thioesterase 1 [K01074; EC 3.1.2.22]
- PPT2 (129534141): lysosomal thioesterase PPT2 isoform X1 [K01074; EC 3.1.2.22]
- NAGPA (101130231): N-acetylglucosamine-1-phosphodiester alpha-N-acetylglucosaminidase isoform X5 [K01125; EC 3.1.4.45]
- GALNS (101147331): N-acetylgalactosamine-6-sulfatase isoform X1 [K01132; EC 3.1.6.4]
- ARSA (101143133): arylsulfatase [K01134; EC 3.1.6.8]
- ARSB (101138081): arylsulfatase [K01135; EC 3.1.6.12]
- IDS (101148217): iduronate 2-sulfatase isoform X1 [K01136; EC 3.1.6.13]
- GNS (101138415): N-acetylglucosamine-6-sulfatase [K01137; EC 3.1.6.14]
- DNASE2B (101138006): deoxyribonuclease-2-beta isoform X1 [K01158; EC 3.1.22.1]
- DNASE2 (101145943): deoxyribonuclease-2-alpha isoform X2 [K01158; EC 3.1.22.1]
- NEU1 (101139428): sialidase-1 isoform X1 [K01186; EC 3.2.1.18]
- GLA (101141422): alpha-galactosidase [K01189; EC 3.2.1.22]
- MANBA (101148654): beta-mannosidase [K01192; EC 3.2.1.25]
- GUSB (101141521): beta-glucuronidase isoform X1 [K01195; EC 3.2.1.31]
- 101123757: LOW QUALITY PROTEIN: hyaluronidase-4-like [K01197; EC 3.2.1.35]
- HYAL2 (101123816): hyaluronidase-2 [K01197; EC 3.2.1.35]
- HYAL4 (101150470): hyaluronidase-4 [K01197; EC 3.2.1.35]
- SPAM1 (101150849): hyaluronidase PH-20 isoform X1 [K01197; EC 3.2.1.35]
- HYAL1 (101151269): hyaluronidase-1 isoform X1 [K01197; EC 3.2.1.35]
- HYAL3 (101152349): hyaluronidase-3 isoform X1 [K01197; EC 3.2.1.35]
- 101127437: LOW QUALITY PROTEIN: lysosomal acid glucosylceramidase [K01201; EC 3.2.1.45]
- GBA1 (115934543): lysosomal acid glucosylceramidase isoform X1 [K01201; EC 3.2.1.45]
- GALC (101137325): galactocerebrosidase isoform X1 [K01202; EC 3.2.1.46]
- NAGA (101132690): alpha-N-acetylgalactosaminidase [K01204; EC 3.2.1.49]
- NAGLU (101151535): alpha-N-acetylglucosaminidase [K01205; EC 3.2.1.50]
- FUCA2 (101138832): plasma alpha-L-fucosidase [K01206; EC 3.2.1.51]
- FUCA1 (101153276): tissue alpha-L-fucosidase [K01206; EC 3.2.1.51]
- IDUA (101130097): alpha-L-iduronidase isoform X1 [K01217; EC 3.2.1.76]
- CTSC (101146804): dipeptidyl peptidase 1 isoform X1 [K01275; EC 3.4.14.1]
- TPP1 (101149790): tripeptidyl-peptidase 1 isoform X1 [K01279; EC 3.4.14.9]
- CTSG (129526807): cathepsin G [K01319; EC 3.4.21.20]
- CTSB (101152544): cathepsin B isoform X1 [K01363; EC 3.4.22.1]
- 101143280: cathepsin L1-like [K01365; EC 3.4.22.15]
- 101143887: LOW QUALITY PROTEIN: procathepsin L-like [K01365; EC 3.4.22.15]
- 101145975: procathepsin L [K01365; EC 3.4.22.15]
- 101148827: LOW QUALITY PROTEIN: putative inactive cathepsin L-like protein CTSL3P [K01365; EC 3.4.22.15]
- 115935969: procathepsin L-like [K01365; EC 3.4.22.15]
- 129523464: LOW QUALITY PROTEIN: procathepsin L-like [K01365; EC 3.4.22.15]
- CTSH (101144312): pro-cathepsin H isoform X1 [K01366; EC 3.4.22.16]
- CTSS (101141942): cathepsin S [K01368; EC 3.4.22.27]
- 101150415: LOW QUALITY PROTEIN: legumain [K01369; EC 3.4.22.34]
- LGMN (129526604): legumain isoform X2 [K01369; EC 3.4.22.34]
- CTSK (101145486): cathepsin K [K01371; EC 3.4.22.38]
- CTSF (101129359): LOW QUALITY PROTEIN: cathepsin F [K01373; EC 3.4.22.41]
- CTSO (101142847): cathepsin O [K01374; EC 3.4.22.42]
- CTSV (101143768): cathepsin L2 [K01375; EC 3.4.22.43]
- CTSD (129525316): cathepsin D [K01379; EC 3.4.23.5]
- CTSE (101124402): cathepsin E isoform X1 [K01382; EC 3.4.23.34]
- AGA (101141987): N(4)-(beta-N-acetylglucosaminyl)-L-asparaginase isoform X2 [K01444; EC 3.5.1.26]
- SGSH (101142618): N-sulphoglucosamine sulphohydrolase isoform X2 [K01565; EC 3.10.1.1]
- ATP6V1H (101139326): V-type proton ATPase subunit H isoform X1 [K02144]
- ATP6V1A (101132508): V-type proton ATPase catalytic subunit [K02145; EC 7.1.2.2]
- ATP6V0D2 (101145595): V-type proton ATPase subunit d 2 [K02146]
- ATP6V0D1 (101152868): V-type proton ATPase subunit d 1 [K02146]
- ATP6V1B2 (101125715): V-type proton ATPase subunit B, brain isoform [K02147]
- ATP6V1B1 (101146808): V-type proton ATPase subunit B, kidney isoform [K02147]
- ATP6V1C2 (101130074): V-type proton ATPase subunit [K02148]
- ATP6V1C1 (101130904): V-type proton ATPase subunit [K02148]
- ATP6V1D (101135148): V-type proton ATPase subunit [K02149]
- ATP6V1E2 (101136791): V-type proton ATPase subunit E 2 [K02150]
- ATP6V1E1 (101140519): V-type proton ATPase subunit E 1 [K02150]
- ATP6V1F (101141769): V-type proton ATPase subunit F [K02151]
- 109029005: V-type H+-transporting ATPase subunit F [K02151]
- ATP6V1G3 (101137783): V-type proton ATPase subunit G 3 [K02152]
- ATP6V1G1 (101139604): V-type proton ATPase subunit G 1 [K02152]
- ATP6V1G2 (101149398): V-type proton ATPase subunit G 2 [K02152]
- ATP6V0E2 (101131492): V-type H+-transporting ATPase subunit e [K02153]
- ATP6V0E1 (101148783): V-type proton ATPase subunit e 1 [K02153]
- ATP6V0A1 (101139544): V-type proton ATPase 116 kDa subunit a isoform X1 [K02154]
- ATP6V0A4 (101140521): V-type proton ATPase 116 kDa subunit a [K02154]
- ATP6V0A2 (101141834): V-type proton ATPase 116 kDa subunit a isoform X1 [K02154]
- TCIRG1 (101148242): V-type proton ATPase 116 kDa subunit a [K02154]
- ATP6V0C (101143337): V-type proton ATPase 16 kDa proteolipid subunit [K02155]
- ATP6V0B (101134736): V-type proton ATPase 21 kDa proteolipid subunit isoform X2 [K03661]
- ATP6AP1 (101147744): V-type proton ATPase subunit S1 [K03662]
- LAMTOR3 (101141614): ragulator complex protein LAMTOR3 [K04370]
- CLTA (101151468): clathrin light chain A isoform X1 [K04644]
- CLTB (129533406): clathrin light chain B [K04645]
- CLTCL1 (101126779): clathrin heavy chain 2 isoform X1 [K04646]
- CLTC (101153825): clathrin heavy chain 1 isoform X2 [K04646]
- MCOLN1 (101146054): mucolipin-1 [K04992]
- MCOLN2 (101142430): mucolipin-2 [K04993]
- MCOLN3 (101142795): mucolipin-3 [K04994]
- CLCN7 (101147810): chloride channel 7 [K05016]
- TLR3 (101141488): toll-like receptor 3 precursor [K05401]
- TLR7 (101151944): toll-like receptor 7 [K05404]
- ABCA2 (101132590): ATP-binding cassette sub-family [K05642]
- ABCA5 (101141383): ATP-binding cassette sub-family [K05648]
- ABCB9 (101131423): ATP-binding cassette sub-family [K05656]
- PLA2G15 (101139789): group XV phospholipase A2 isoform X1 [K06129; EC 3.1.1.5]
- CD63 (101124052): CD63 antigen [K06497]
- CD68 (101131454): macrosialin [K06501]
- LAMP1 (101139988): lysosome-associated membrane glycoprotein 1 isoform X1 [K06528]
- LAMP2 (101152670): lysosome-associated membrane glycoprotein 2 isoform X1 [K06528]
- CD164 (101127132): sialomucin core protein 24 isoform X1 [K06546]
- LAMP3 (101132515): lysosome-associated membrane glycoprotein 3 isoform X4 [K06562]
- IGF2R (101147241): cation-independent mannose-6-phosphate receptor [K06564]
- MTOR (101138990): serine/threonine-protein kinase mTOR [K07203; EC 2.7.11.1]
- RPTOR (101137206): regulatory-associated protein of mTOR [K07204]
- RAB7A (101124687): ras-related protein Rab-7a [K07897; EC 3.6.5.2]
- ARL8A (101129608): ADP-ribosylation factor-like protein 8A [K07955]
- ARL8B (101152346): LOW QUALITY PROTEIN: ADP-ribosylation factor-like protein 8B [K07955]
- SLC2A6 (101152804): MFS transporter, SP family, solute carrier family 2 (facilitated glucose transporter), member 6 [K08144]
- GNPTAB (101124301): N-acetylglucosamine-1-phosphotransferase subunits alpha/beta isoform X1 [K08239; EC 2.7.8.17]
- MLST8 (101134909): target of rapamycin complex subunit LST8 isoform X1 [K08266]
- BLOC1S4 (101144799): biogenesis of lysosome-related organelles complex 1 subunit 4 [K08366]
- STX17 (101131147): syntaxin-17 [K08491]
- SNAP29 (101153512): synaptosomal-associated protein 29 [K08509]
- VAMP8 (101154516): vesicle-associated membrane protein 8 [K08512]
- VAMP7 (101132088): vesicle-associated membrane protein 7 isoform X1 [K08515]
- 101132797: napsin-A [K08565; EC 3.4.23.-]
- 101133169: napsin-A-like [K08565; EC 3.4.23.-]
- CTSZ (101135556): cathepsin Z [K08568; EC 3.4.18.1]
- CTSW (101125024): cathepsin W [K08569; EC 3.4.22.-]
- TFE3 (101125478): transcription factor E3 isoform X1 [K09105]
- MITF (101135016): microphthalmia-associated transcription factor isoform X2 [K09455]
- GNPTG (101144934): N-acetylglucosamine-1-phosphate transferase, gamma subunit [K10087]
- M6PR (101137901): cation-dependent mannose-6-phosphate receptor [K10089]
- 101154047: toll-like receptor 9 isoform X1 [K10161]
- TLR8 (101152298): toll-like receptor 8 isoform X2 [K10170]
- HGSNAT (101149295): heparan-alpha-glucosaminide N-acetyltransferase isoform X1 [K10532; EC 2.3.1.78]
- TELO2 (101153924): telomere length regulation protein TEL2 homolog [K11137]
- AP2A1 (101129303): AP-2 complex subunit alpha-1 isoform X1 [K11824]
- AP2A2 (101150031): AP-2 complex subunit alpha-2 isoform X1 [K11824]
- AP2B1 (101145548): AP-2 complex subunit beta isoform X1 [K11825]
- 101146197: LOW QUALITY PROTEIN: AP-2 complex subunit beta-like [K11825]
- AP2M1 (101144425): AP-2 complex subunit mu [K11826]
- AP2S1 (101131346): AP-2 complex subunit sigma isoform X1 [K11827]
- SLC17A5 (101147234): MFS transporter, ACS family, solute carrier family 17 (sodium-dependent inorganic phosphate cotransporter), member 5 [K12301]
- ENTPD4 (101148704): ectonucleoside triphosphate diphosphohydrolase 4 isoform X2 [K12305; EC 3.6.1.6]
- MFSD8 (101145784): MFS transporter, DHA1 family, ceroid-lipofuscinosis neuronal protein 7 [K12307]
- GLB1 (101125280): beta-galactosidase isoform X1 [K12309; EC 3.2.1.23]
- CTBS (101140553): di-N-acetylchitobiase [K12310; EC 3.2.1.-]
- MAN2B1 (101136007): lysosomal alpha-mannosidase isoform X2 [K12311; EC 3.2.1.24]
- GAA (101141259): lysosomal alpha-glucosidase [K12316; EC 3.2.1.20]
- SLC11A1 (101135373): natural resistance-associated macrophage protein 1 [K12347]
- ASAH1 (101149522): acid ceramidase isoform X1 [K12348; EC 3.5.1.23]
- SMPD1 (101145253): sphingomyelin phosphodiesterase isoform X1 [K12350; EC 3.1.4.12]
- CLN6 (101140000): ceroid-lipofuscinosis neuronal protein 6 [K12359]
- CLN8 (101138108): protein CLN8 [K12360]
- HEXA (101137195): beta-hexosaminidase subunit alpha isoform X2 [K12373; EC 3.2.1.52]
- HEXB (101142254): beta-hexosaminidase subunit beta [K12373; EC 3.2.1.52]
- ARSG (101149965): arylsulfatase G [K12381; EC 3.1.6.-]
- PSAPL1 (101147315): proactivator polypeptide-like 1 [K12382]
- PSAP (101151359): prosaposin isoform X1 [K12382]
- GM2A (101134809): ganglioside GM2 activator isoform X1 [K12383]
- SCARB2 (101153461): lysosome membrane protein 2 [K12384]
- NPC1 (101130124): Niemann-Pick C1 protein [K12385]
- CTNS (101149722): cystinosin [K12386]
- LAPTM4A (101125144): lysosomal-associated transmembrane protein [K12387]
- 101135945: lysosomal-associated transmembrane protein [K12387]
- LAPTM5 (101136674): lysosomal-associated transmembrane protein [K12387]
- LAPTM4B (101140410): lysosomal-associated transmembrane protein [K12387]
- SORT1 (101150274): sortilin [K12388]
- 129532935: sortilin [K12388]
- CLN3 (101140121): battenin [K12389]
- CLN5 (101142223): ceroid-lipofuscinosis neuronal protein 5 [K12390]
- AP1G2 (101139648): AP-1 complex subunit gamma-like 2 isoform X2 [K12391]
- AP1G1 (101144815): AP-1 complex subunit gamma-1 isoform X1 [K12391]
- AP1B1 (101128612): AP-1 complex subunit beta-1 isoform X7 [K12392]
- AP1M1 (101130756): AP-1 complex subunit mu-1 isoform X1 [K12393]
- AP1M2 (101135539): AP-1 complex subunit mu-2 isoform X2 [K12393]
- AP1S2 (101143987): AP-1 complex subunit sigma-2 isoform X1 [K12394]
- AP1S1 (101148077): AP-1 complex subunit sigma-1A [K12394]
- 115931299: AP-1 complex subunit sigma 1/2 [K12394]
- 129527971: AP-1 complex subunit sigma 1/2 [K12394]
- 129533460: AP-1 complex subunit sigma 1/2 [K12394]
- AP1S3 (101130940): AP-1 complex subunit sigma-3 isoform X1 [K12395]
- AP3D1 (101135295): AP-3 complex subunit delta [K12396]
- AP3B2 (101138680): AP-3 complex subunit beta-2 isoform X1 [K12397]
- AP3B1 (101150440): LOW QUALITY PROTEIN: AP-3 complex subunit beta-1 [K12397]
- 115932769: LOW QUALITY PROTEIN: AP-3 complex subunit beta-1-like [K12397]
- AP3M2 (101139090): AP-3 complex subunit mu [K12398]
- AP3M1 (101140815): AP-3 complex subunit mu-1 [K12398]
- 101146685: AP-3 complex subunit sigma-1-like isoform X1 [K12399]
- AP3S1 (101150211): AP-3 complex subunit sigma-1 isoform X1 [K12399]
- AP3S2 (109023095): AP-3 complex subunit sigma-2 [K12399]
- 115931023: AP-3 complex subunit sigma-1 [K12399]
- AP4E1 (101135868): AP-4 complex subunit epsilon-1 [K12400]
- AP4B1 (101137631): AP-4 complex subunit beta-1 isoform X1 [K12401]
- AP4M1 (101124613): AP-4 complex subunit mu-1 isoform X2 [K12402]
- AP4S1 (101142353): AP-4 complex subunit sigma-1 isoform X3 [K12403]
- GGA3 (101132649): ADP-ribosylation factor-binding protein GGA3 isoform X1 [K12404]
- GGA2 (101143576): ADP-ribosylation factor-binding protein GGA2 [K12404]
- GGA1 (101146081): ADP-ribosylation factor-binding protein GGA1 isoform X1 [K12404]
- CTSA (101150972): lysosomal protective protein [K13289; EC 3.4.16.5]
- NPC2 (101147082): Niemann-Pick C2 protein [K13443]
- 101150774: formylglycine-generating enzyme isoform X4 [K13444; EC 1.8.3.7]
- TPCN2 (101128404): two pore calcium channel protein 2 isoform X3 [K14077]
- SLC36A4 (101127805): proton-coupled amino acid transporter 4 isoform X1 [K14209]
- SLC36A2 (101136122): proton-coupled amino acid transporter 2 isoform X2 [K14209]
- SLC36A1 (101136843): proton-coupled amino acid transporter 1 isoform X1 [K14209]
- SLC36A3 (101139056): proton-coupled amino acid transporter 3 [K14209]
- ACP5 (101151671): tartrate-resistant acid phosphatase type 5 [K14379; EC 3.1.3.2]
- ACP2 (101125862): lysosomal acid phosphatase [K14410; EC 3.1.3.2]
- SLC15A3 (101125505): solute carrier family 15 (peptide/histidine transporter), member 3/4 [K14638]
- SLC15A4 (101137802): solute carrier family 15 (peptide/histidine transporter), member 3/4 [K14638]
- SLC38A9 (101148174): solute carrier family 38 (sodium-coupled neutral amino acid transporter), member 9 [K14995]
- SLC29A1 (101142392): solute carrier family 29 (equilibrative nucleoside transporter), member 1/2/3 [K15014]
- SLC29A2 (101145142): solute carrier family 29 (equilibrative nucleoside transporter), member 1/2/3 [K15014]
- SLC29A3 (101145613): solute carrier family 29 (equilibrative nucleoside transporter), member 1/2/3 [K15014]
- TFEB (101128238): transcription factor EB [K15590]
- AKT1S1 (101151809): proline-rich AKT1 substrate 1 isoform X1 [K16184]
- RRAGA (101128505): Ras-related GTP-binding protein A/B [K16185]
- RRAGB (101147617): Ras-related GTP-binding protein A/B [K16185]
- RRAGD (101139071): Ras-related GTP-binding protein C/D [K16186]
- RRAGC (101140423): Ras-related GTP-binding protein C/D [K16186]
- LAMTOR5 (109024172): ragulator complex protein LAMTOR5 [K16344]
- BLOC1S2 (101150502): biogenesis of lysosome-related organelles complex 1 subunit 2 isoform X2 [K16750]
- TPCN1 (101131775): two pore calcium channel protein 1 isoform X2 [K16896]
- VPS26A (101129935): vacuolar protein sorting-associated protein 26A isoform X1 [K18466]
- VPS26B (101139868): vacuolar protein sorting-associated protein 26B [K18466]
- VPS29 (101145279): vacuolar protein sorting-associated protein 29 isoform X1 [K18467]
- VPS35 (101142245): vacuolar protein sorting-associated protein 35 [K18468]
- AP5B1 (101151616): AP-5 complex subunit beta-1 [K19022]
- AP5M1 (101141717): AP-5 complex subunit mu-1 [K19023]
- AP5S1 (101126185): AP-5 complex subunit sigma-1 [K19024]
- AP5Z1 (101154213): AP-5 complex subunit zeta-1 isoform X1 [K19025]
- SPG11 (101135748): spatacsin isoform X1 [K19026]
- ZFYVE26 (101133244): zinc finger FYVE domain-containing protein 26 isoform X1 [K19027]
- LITAF (101134322): lipopolysaccharide-induced tumor necrosis factor-alpha factor [K19363]
- VPS13C (101129395): vacuolar protein sorting-associated protein 13C isoform X1 [K19525]
- VPS13A (101150741): vacuolar protein sorting-associated protein 13A isoform X1 [K19525]
- SNAPIN (101143285): SNARE-associated protein Snapin [K20002]
- OSBPL1A (101135178): oxysterol-binding protein-related protein 1 isoform X1 [K20174]
- OSBPL2 (101153509): oxysterol-binding protein-related protein 2 [K20174]
- VPS11 (101134413): vacuolar protein sorting-associated protein 11 homolog isoform X1 [K20179]
- VPS16 (101145691): vacuolar protein sorting-associated protein 16 homolog [K20180]
- VPS18 (101154056): vacuolar protein sorting-associated protein 18 homolog [K20181]
- VPS33A (101129749): vacuolar protein sorting-associated protein 33A isoform X1 [K20182]
- VPS39 (101138184): vam6/Vps39-like protein isoform X2 [K20183]
- VPS41 (101144476): vacuolar protein sorting-associated protein 41 homolog isoform X1 [K20184]
- BLOC1S1 (101126236): biogenesis of lysosome-related organelles complex 1 subunit 1 [K20185]
- BLOC1S5 (101128471): biogenesis of lysosome-related organelles complex 1 subunit 5 [K20187]
- BLOC1S6 (101142607): biogenesis of lysosome-related organelles complex 1 subunit 6 isoform X2 [K20188]
- DTNBP1 (101129049): dysbindin isoform X4 [K20189]
- LAMTOR1 (101148367): ragulator complex protein LAMTOR1 [K20397]
- LAMTOR2 (101140426): ragulator complex protein LAMTOR2 [K20398]
- LAMTOR4 (101128364): ragulator complex protein LAMTOR4 [K20399]
- DEPTOR (101138243): DEP domain-containing mTOR-interacting protein [K20402]
- TTI1 (101151090): TELO2-interacting protein 1 homolog [K20403]
- OSBP (101135119): oxysterol-binding protein 1 [K20456]
- OSBPL3 (101134707): oxysterol-binding protein-related protein 3 [K20463]
- OSBPL6 (101151753): oxysterol-binding protein-related protein 6 isoform X1 [K20463]
- OSBPL7 (101151902): oxysterol-binding protein-related protein 7 [K20463]
- OSBPL5 (101145621): oxysterol-binding protein-related protein 5 [K20464]
- KXD1 (101139921): kxDL motif-containing protein 1 [K20818]
- BORCS5 (101145378): BLOC-1-related complex subunit 5 isoform X1 [K20819]
- BORCS6 (101145673): BLOC-1-related complex subunit 6 [K20820]
- BORCS7 (101137774): BLOC-1-related complex subunit 7 isoform X1 [K20821]
- BORCS8 (101154202): BLOC-1-related complex subunit 8 [K20822]
- SLC11A2 (101136937): natural resistance-associated macrophage protein 2 [K21398]
- FIG4 (101129899): polyphosphoinositide phosphatase [K22913; EC 3.1.3.-]
- 101135518: LOW QUALITY PROTEIN: pleckstrin homology domain-containing family M member 1-like [K23282]
- 101151290: pleckstrin homology domain-containing family M member 1 isoform X1 [K23282]
- PLEKHM1 (115934627): pleckstrin homology domain-containing family M member 1 [K23282]
- OSTM1 (101152887): osteopetrosis-associated transmembrane protein 1 [K23863]
- DMXL1 (101126878): dmX-like protein 1 isoform X1 [K24155]
- DMXL2 (101141480): dmX-like protein 2 isoform X1 [K24155]
- ROGDI (101128081): protein rogdi [K24628]
- WDR7 (101139680): WD repeat-containing protein 7 [K24738]
- TMEM175 (101129756): TMEM175 potassium channel family protein [K24915]
- NCOA7 (101126765): nuclear receptor coactivator 7 isoform X2 [K25442]
- LYSET (101145528): transmembrane protein 251 isoform X1 [K26747]
- GPR155 (101133946): lysosomal cholesterol signaling protein [K28455]
